Organism: Oryza glumaepatula

Inferred computationally, by protein orthology, from the curated rice pathway; names of forms and residue numbers follow that pathway's proteins.

Steps:

Step 1. 2-hydroxyformononetin+NADPH->(-)-vestitone+NADP+
Inputs: 2-hydroxyformononetin + NADPH + H+
Outputs: (-)-vestitone + NADP+
Compartment: cytosol
Catalyst: 2'-hydroxyisoflavone reductase, 2'-hydroxyisoflavone reductase activity (EC 1.3.1.45)
Where:
  2'-hydroxyisoflavone reductase = any of Homologues of isoflavone reductase homolog IRL (LOC_OS01G01650.1), OGLUM01G00470
  Homologues of isoflavone reductase homolog IRL (LOC_OS01G01650.1) = any of OGLUM01G00450

Members (2): OGLUM01G00450, OGLUM01G00470

These steps make up the pathway: Medicarpin biosynthesis
Plant Reactome R-OGU-1119453; GO: flavonoid phytoalexin biosynthetic process (GO:0009716)

Part of: Secondary metabolism